EMBL GEMs Pseudoalteromonas espejiana ATCC 29659: Amino acids and related molecules
Organism: Pseudoalteromonas espejiana ATCC 29659
7 reactions and 3 genes.
The model file names no subsystems; reactions are grouped by the subsystem or pathway that their identifiers have in BiGG, VMH, KEGG or MetaCyc, so a group may be only a fragment of its pathway.

1. Dihydroxy acid dehydratase  2 3 dihydroxy 3 methylpentanoate
   (R)-2,3-Dihydroxy-3-methylpentanoate => H2O + R 2 Oxo 3 methylpentanoate  (cytosol)

2. Isoleucine dehydrogenase, EC 1.4.1.20, 1.4.1.9
   H2O + L-Isoleucine + NAD+ <=> H+ + NADH + Ammonium + R 2 Oxo 3 methylpentanoate  (cytosol)
   Genes: WP_089348023.1

3. Ornithine carbamoyltransferase, EC 2.1.3.3
   Carbamoyl phosphate + L Ornithine <=> L-Citrulline + H+ + Phosphate  (cytosol)
   Genes: WP_089346939.1

4. 5 deoxyribos 5 ylhomocysteinase, EC 4.4.1.21
   H2O + S-Ribosyl-L-homocysteine => L-Homocysteine + D-Ribose  (cytosol)

5. O succinylhomoserine lyase  methanethiol, EC 4.2.99.9
   O-Succinyl-L-homoserine + Methanethiol => H+ + L-Methionine + Succinate  (cytosol)

6. L methionine S oxide reductase  H2O2
   Hydrogen peroxide + L-Methionine => H2O + L Methionine S oxide  (cytosol)
   Genes: WP_089347686.1

7. L methionine S oxide reductase  trdrd, EC 1.8.4.13, 1.8.4.14
   Reduced thioredoxin + L Methionine S oxide => H2O + L-Methionine + Oxidized thioredoxin  (cytosol)
   Genes: WP_089347686.1

Genes: WP_089348023.1, WP_089347686.1, WP_089346939.1